hypoglycin biosynthesis

Organism: Zea mays CML322
Source: MaizeGDB_E2P2_CML322 E2P2 pathway table (computationally predicted pathway/genome database)

Identifier: PWY-5826
Pathway class: Toxin Biosynthesis
Expected taxonomic range: Embryophyta
Expected taxonomic range: Embryophyta
References: PMID 13144762, 16099087, 15721943

Summary (from the reference record of this pathway):
Hypoglycin A and hypoglycin B were originally identified as bioactive compounds in the ackee plant (Blighia sapida) [PMID 13144762]. These plants produce ackee fruit, the national fruit of Jamaica. Although this fruit is safe to eat when ripe, ingestion of the unripe fruit may contribute to a suite of symptoms known as "vomiting disease" that can even cause death in extreme cases [PMID 16099087]. Hypoglycin A appears to be a primary causative agent; it is present in the portion of the fruit that is consumed (the arillus), but its levels drop more than 10-fold during the ripening process. When hypoglycin A is ingested by an animal, it is converted to methylene-cyclopropyl-acetyl-coenzyme A, which can irreversibly bind to flavin-adenine-dinucleotide and interfere with the complete beta-oxidation of fatty acids [PMID 16099087]. Although enzymatic activities have been detected in ackee plants for the final two steps of the hypoglycin biosynthetic pathway, many of the steps are hypothetical and await further characterization. Some general evidence for this pathway is provided by radiotracer studies. For instance, radio-labeled threonine can be incorporated in hypoglycin A. Radio-labeled methionine can also be incorporated, but, it is hypothesized to act as the methyl donor to 2-oxobutanoate. In addition, incorporation of radiolabeled acetate into hypoglycin A is predicted to occur through the conversion of acetate to acetyl-CoA. Acetyl-CoA is then hypothesized to react with 2-oxohexa-4,5-cyclopropyl-5-enoate. Additional enzymatic assays using ackee protein extracts suggest the presence of an enzyme capable of performing this reaction to produce 3-hydroxy-3-carboxy-4,5-cyclopropylhex-5-enoate, but the precursor compound could not be isolated for in vitro assays. In general, most of the intermediates in this proposed pathway have not been isolated, and the steps in the pathway from 3-hydroxy-3-carboxy-4,5-cyclopropylhex-5-enoate to beta-methylenecyclopropyl pyruvate are only suggested by analogy to the leucine biosynthetic pathway [PMID 13978769]. A study in the related species, Billia hippocastanum led to the hypothesis that MCPG could also be used as a precursor for hypoglycin, but this has not been studied in ackee plants. Production of hypoglycin A and B occurs in a number of other plants, including Billia hippocastanum and several species in the genus Acer, including sycamore (Acer pseudoplatanus). Studying the biosynthesis of these compounds may have more widespread importance because hypoglycin A and B are part of a larger family of oligopeptide and other amino acid derivatives produced in plants. For example, γ-glutamyl peptides similar to hypoglycin B serve as precursors for a number of flavor compounds in onion, and a γ-glutamyltranspeptidase has been identified in this species [PMID 15721943]. There may be considerable opportunities for the identification of common compounds and similar enzymes found by simultaneous study of these related pathways.

Steps:
1. L-threonine => (Z)-2-aminobutenoate + H2O (RXN-15122)
   no enzyme is linked to this step in the database
2. (Z)-2-aminobutenoate => 2-iminobutanoate (RXN-15121; spontaneous)
3. 2-iminobutanoate + H2O => 2-oxobutanoate + ammonium (EC 3.5.99.10; RXN-15123; spontaneous)
   enzyme: 2-iminobutanoate/2-iminopropanoate deaminase, encoded by Zm00025ab335010
4. 2-oxobutanoate => 5-hydroxy-2-oxopentanoate (RXN-9167)
   no enzyme is linked to this step in the database
5. 5-hydroxy-2-oxopentanoate => 2-oxopent-4-enoate + H2O (RXN-9168)
   no enzyme is linked to this step in the database
6. 2-oxopent-4-enoate + an oxidized electron carrier => 2-oxopenta-3,4-dienoate + a reduced two electron carrier (EC 1; RXN-9169)
   no enzyme is linked to this step in the database
7. 2-oxopenta-3,4-dienoate => 2-oxohexa-4,5-cyclopropyl-5-enoate (RXN-9170)
   no enzyme is linked to this step in the database
8. 2-oxohexa-4,5-cyclopropyl-5-enoate + acetyl-CoA + H2O => H+ + 3-hydroxy-3-carboxy-4,5-cyclopropylhex-5-enoate + coenzyme A (EC 2.3.3.-; RXN-9171)
   no enzyme is linked to this step in the database
9. 3-hydroxy-3-carboxy-4,5-cyclopropylhex-5-enoate => 2-hydroxy-3-carboxy-4,5-cyclopropylhex-5-enoate (EC 5.4.4.-; RXN-9172)
   no enzyme is linked to this step in the database
10. 2-hydroxy-3-carboxy-4,5-cyclopropylhex-5-enoate + an oxidized electron carrier => 2-oxo-3-carboxy-4,5-cyclopropylhex-5-enoate + a reduced two electron carrier (EC 1.1.-.-; RXN-9173)
   no enzyme is linked to this step in the database
11. H+ + 2-oxo-3-carboxy-4,5-cyclopropylhex-5-enoate => beta-methylenecyclopropyl pyruvate + CO2 (EC 4.1.1.-; RXN-9174)
   no enzyme is linked to this step in the database
12. beta-methylenecyclopropyl pyruvate + L-alanine <=> hypoglycin A + pyruvate (EC 2.6.1.-; RXN-9175)
   no enzyme is linked to this step in the database
13. glutathione + hypoglycin A => hypoglycin B + L-cysteinylglycine (EC 2.3.2.2; RXN-9157)
   enzyme: gamma-glutamyltransferase, encoded by Zm00025ab083180, Zm00025ab121510, Zm00025ab309560, Zm00025ab348750
14. 2-oxohexa-4,5-cyclopropyl-5-enoate + an aminated amino group donor <=> L-α-(methylenecyclopropyl)-glycine + a deaminated amino group donor (EC 2.6.1.-; RXN-9189)
   no enzyme is linked to this step in the database
   follows step 7

Genes (5): Zm00025ab335010, Zm00025ab083180, Zm00025ab121510, Zm00025ab309560, Zm00025ab348750
